Fatty acid activation in Paraburkholderia phymatum STM815
Subsystem of EMBL GEMs Paraburkholderia phymatum STM815, a genome-scale metabolic model of Paraburkholderia phymatum STM815. It holds 5 reactions and 5 genes.
The model file names no subsystems; reactions are grouped by the subsystem or pathway that their identifiers have in BiGG, VMH, KEGG or MetaCyc, so a group may be only a fragment of its pathway.

- ATP + CoA + Hexadecanoate (n-C16:0) → AMP + Palmitoyl-CoA (n-C16:0CoA) + Diphosphate in the cytosol. Fatty acid  CoA ligase  hexadecanoate (EC 6.2.1.3), encoded by WP_012402373.1 or WP_012404123.1 or WP_012404145.1 or WP_012405497.1 or WP_083775907.1.
- ATP + CoA + Hexadecenoate (n-C16:1) → AMP + Hexadecenoyl-CoA (n-C16:1CoA) + Diphosphate in the cytosol. Fatty acid  CoA ligase  hexadecenoate, encoded by WP_012402373.1 or WP_012404145.1 or WP_012405497.1.
- ATP + CoA + Octadecanoate (n-C18:0) → AMP + Diphosphate + Stearoyl-CoA (n-C18:0CoA) in the cytosol. Fatty acid  CoA ligase  octadecanoate (EC 6.2.1.3), encoded by WP_012405497.1.
- ATP + CoA + Octadecenoate (n-C18:1) → AMP + Octadecenoyl-CoA (n-C18:1CoA) + Diphosphate in the cytosol. Fatty acid  CoA ligase  octadecenoate, encoded by WP_012402373.1 or WP_012404145.1 or WP_012405497.1.
- ATP + CoA + Octanoate (n-C8:0) → AMP + Octanoyl-CoA (n-C8:0CoA) + Diphosphate in the cytosol. Fatty-acid--CoA ligase (octanoate) (EC 6.2.1.3), encoded by WP_012405497.1.

Genes: WP_012402373.1, WP_012404123.1, WP_012404145.1, WP_012405497.1, WP_083775907.1